Organism: Aquitalea aquatica. Proteins placed by automatic annotation (unreviewed entries).

Sub-pathway: sn-glycerol 3-phosphate from glycerol
Step 1 of 1: glycerol kinase (EC 2.7.1.30). Genes: glpK (H2Z84_08185, A0A838YCJ0)
  glycerol + ATP = sn-glycerol 3-phosphate + ADP + H(+) [RHEA:21644]

Pathway: glycerol degradation via glycerol kinase pathway (polyol metabolism) in Aquitalea aquatica.
